Serotonin biosynthesis in Tricholaema leucomelas

Class: Aromatic compound metabolism. Proteins placed by automatic annotation (unreviewed entries).

Sub-pathway: serotonin from L-tryptophan
Step 1 of 2: tryptophan 5-monooxygenase (EC 1.14.16.4). Genes: Tph1 (TRILEU_R13305, A0A852IYK2), Tph2 (TRILEU_R08187, A0A852JA75)
  (6R)-L-erythro-5,6,7,8-tetrahydrobiopterin + L-tryptophan + O2 = 5-hydroxy-L-tryptophan + (4aS,6R)-4a-hydroxy-L-erythro-5,6,7,8-tetrahydrobiopterin [RHEA:16709]
